One subsystem of AGORA2 Rhizobium leguminosarum Vaf 108, a genome-scale metabolic model of Rhizobium leguminosarum Vaf 108, version 2.01: 273 reactions (part 2 of 2).

134. Glycylproline diffusion extracellular to periplasm
   Glycylproline [extracellular space] <-> Glycylproline [periplasm]

135. Glycyl-L-proline transport via ABC system, periplasmatic
   ATP [cytosol] + Glycylproline [periplasm] + H2O [cytosol] -> ADP [cytosol] + Glycylproline [cytosol] + H+ [cytosol] + phosphate [cytosol]

136. Glycyl-L-tyrosine diffusion extracellular to periplasm
   Glycyl-L-tyrosine [extracellular space] <-> Glycyl-L-tyrosine [periplasm]

137. Glycyl-L-tyrosine transport via ABC system, periplasmatic
   ATP [cytosol] + Glycyl-L-tyrosine [periplasm] + H2O [cytosol] -> ADP [cytosol] + Glycyl-L-tyrosine [cytosol] + H+ [cytosol] + phosphate [cytosol]

138. Water diffusion extracellular to periplasm
   H2O [extracellular space] <-> H2O [periplasm]

139. H2O Transport via Diffusion, periplasmatic
   H2O [periplasm] <-> H2O [cytosol]

140. Hydrogen sulfide diffusion extracellular to periplasm
   Hydrogen sulfide [extracellular space] <-> Hydrogen sulfide [periplasm]

141. h2s transport (diffusion), periplasmatic
   Hydrogen sulfide [periplasm] <-> Hydrogen sulfide [cytosol]

142. hexanesulfonate diffusion extracellular to periplasm
   hexanesulfonate [extracellular space] <-> hexanesulfonate [periplasm]

143. hexanesulfonate transport via ABC system, periplasmatic
   ATP [cytosol] + H2O [cytosol] + hexanesulfonate [periplasm] -> ADP [cytosol] + H+ [cytosol] + hexanesulfonate [cytosol] + phosphate [cytosol]

144. Mercury (Hg+2) ABC transporter, periplasmatic
   ATP [cytosol] + H2O [cytosol] + Hg2+ [cytosol] -> ADP [cytosol] + H+ [cytosol] + Hg2+ [periplasm] + phosphate [cytosol]

145. Hg2+ diffusion extracellular to periplasm
   Hg2+ [extracellular space] <-> Hg2+ [periplasm]

146. L-histidine diffusion extracellular to periplasm
   L-histidine [extracellular space] <-> L-histidine [periplasm]

147. L-histidine transport via ABC system, periplasmatic, EC 3.6.3.21
   ATP [cytosol] + H2O [cytosol] + L-histidine [periplasm] -> ADP [cytosol] + H+ [cytosol] + L-histidine [cytosol] + phosphate [cytosol]

148. proton diffusion extracellular to periplasm
   H+ [extracellular space] <-> H+ [periplasm]

149. L-isoleucine diffusion extracellular to periplasm
   L-isoleucine [extracellular space] <-> L-isoleucine [periplasm]

150. L-isoleucine transport via ABC system, periplasmatic
   ATP [cytosol] + H2O [cytosol] + L-isoleucine [periplasm] -> ADP [cytosol] + H+ [cytosol] + L-isoleucine [cytosol] + phosphate [cytosol]

151. L-isoleucine reversible transport via proton symport, periplasmatic
   H+ [periplasm] + L-isoleucine [periplasm] <-> H+ [cytosol] + L-isoleucine [cytosol]

152. Isethionic acid diffusion extracellular to periplasm
   Isethionic acid [extracellular space] <-> Isethionic acid [periplasm]

153. isethionate transport via ABC system, periplasmatic
   ATP [cytosol] + H2O [cytosol] + Isethionic acid [periplasm] -> ADP [cytosol] + H+ [cytosol] + Isethionic acid [cytosol] + phosphate [cytosol]

154. potassium diffusion extracellular to periplasm
   potassium [extracellular space] <-> potassium [periplasm]

155. Lactose diffusion extracellular to periplasm
   Lactose [extracellular space] <-> Lactose [periplasm]

156. lactose transport via ABC system (import), periplasmatic
   ATP [cytosol] + H2O [cytosol] + Lactose [periplasm] -> ADP [cytosol] + H+ [cytosol] + Lactose [cytosol] + phosphate [cytosol]

157. L-cysteate(1-) diffusion extracellular to periplasm
   L-cysteate(1-) [extracellular space] <-> L-cysteate(1-) [periplasm]

158. L-cysteate transport via ABC system, periplasmatic
   L-cysteate(1-) [periplasm] + ATP [cytosol] + H2O [cytosol] -> L-cysteate(1-) [cytosol] + ADP [cytosol] + H+ [cytosol] + phosphate [cytosol]

159. L-leucine diffusion extracellular to periplasm
   L-leucine [extracellular space] <-> L-leucine [periplasm]

160. L-leucine transport via ABC system, periplasmatic
   ATP [cytosol] + H2O [cytosol] + L-leucine [periplasm] -> ADP [cytosol] + H+ [cytosol] + L-leucine [cytosol] + phosphate [cytosol]

161. L-leucine reversible transport via proton symport, periplasmatic
   H+ [periplasm] + L-leucine [periplasm] <-> H+ [cytosol] + L-leucine [cytosol]

162. L-lysine diffusion extracellular to periplasm
   L-lysine [extracellular space] <-> L-lysine [periplasm]

163. L-lysine transport via ABC system, periplasmatic, EC 3.6.3.21
   ATP [cytosol] + H2O [cytosol] + L-lysine [periplasm] -> ADP [cytosol] + H+ [cytosol] + L-lysine [cytosol] + phosphate [cytosol]

164. L-lysine reversible transport via proton symport, periplasmatic
   H+ [periplasm] + L-lysine [periplasm] <-> H+ [cytosol] + L-lysine [cytosol]

165. L-lysine transport out via proton antiport (cytoplasm to extracellular), periplasmatic
   H+ [periplasm] + L-lysine [cytosol] -> H+ [cytosol] + L-lysine [periplasm]

166. Maltohexaose diffusion extracellular to periplasm
   Maltohexaose [extracellular space] <-> Maltohexaose [periplasm]

167. maltohexaose transport via ABC system, periplasmatic
   ATP [cytosol] + H2O [cytosol] + Maltohexaose [periplasm] -> ADP [cytosol] + H+ [cytosol] + Maltohexaose [cytosol] + phosphate [cytosol]

168. maltotriose diffusion extracellular to periplasm
   maltotriose [extracellular space] <-> maltotriose [periplasm]

169. Maltotriose transport via ABC system, periplasmatic, EC 3.6.3
   ATP [cytosol] + H2O [cytosol] + maltotriose [periplasm] -> ADP [cytosol] + H+ [cytosol] + maltotriose [cytosol] + phosphate [cytosol]

170. Maltose diffusion extracellular to periplasm
   Maltose [extracellular space] <-> Maltose [periplasm]

171. maltose transport via ABC system, periplasmatic, EC 3.6.3.19
   ATP [cytosol] + H2O [cytosol] + Maltose [periplasm] -> ADP [cytosol] + H+ [cytosol] + Maltose [cytosol] + phosphate [cytosol]

172. maltose transport via PEP:Pyr PTS, periplasmatic
   Maltose [periplasm] + Phosphoenolpyruvate [cytosol] -> Maltose 6-phosphate [cytosol] + Pyruvate [cytosol]

173. (S)-malate(2-) diffusion extracellular to periplasm
   L-malate [extracellular space] <-> L-malate [periplasm]

174. L-malate reversible transport via proton symport, periplasmatic
   H+ [periplasm] + L-malate [periplasm] <-> H+ [cytosol] + L-malate [cytosol]

175. D-Mannose diffusion extracellular to periplasm
   D-Mannose [extracellular space] <-> D-Mannose [periplasm]

176. D-mannose transport via PEP:Pyr PTS, periplasmatic
   D-Mannose [periplasm] + Phosphoenolpyruvate [cytosol] -> D-Mannose 6-phosphate [cytosol] + Pyruvate [cytosol]

177. L-methionyl-L-alanine diffusion extracellular to periplasm
   L-methionyl-L-alanine [extracellular space] <-> L-methionyl-L-alanine [periplasm]

178. L-methionyl-L-alanine transport via ABC system, periplasmatic
   ATP [cytosol] + H2O [cytosol] + L-methionyl-L-alanine [periplasm] -> ADP [cytosol] + H+ [cytosol] + L-methionyl-L-alanine [cytosol] + phosphate [cytosol]

179. L-methionine-R-sulfoxide diffusion extracellular to periplasm
   L-methionine-R-sulfoxide [extracellular space] <-> L-methionine-R-sulfoxide [periplasm]

180. L-methionine R-oxide transport via ABC system, periplasmatic
   ATP [cytosol] + H2O [cytosol] + L-methionine-R-sulfoxide [periplasm] -> ADP [cytosol] + H+ [cytosol] + L-methionine-R-sulfoxide [cytosol] + phosphate [cytosol]

181. L-Methionine Sulfoxide diffusion extracellular to periplasm
   L-Methionine Sulfoxide [extracellular space] <-> L-Methionine Sulfoxide [periplasm]

182. L-methionine S-oxide transport via ABC system, periplasmatic
   ATP [cytosol] + H2O [cytosol] + L-Methionine Sulfoxide [periplasm] -> ADP [cytosol] + H+ [cytosol] + L-Methionine Sulfoxide [cytosol] + phosphate [cytosol]

183. D-Methionine diffusion extracellular to periplasm
   D-Methionine [extracellular space] <-> D-Methionine [periplasm]

184. D-methionine transport via ABC system, periplasmatic
   ATP [cytosol] + H2O [cytosol] + D-Methionine [periplasm] -> ADP [cytosol] + H+ [cytosol] + D-Methionine [cytosol] + phosphate [cytosol]

185. L-methionine diffusion extracellular to periplasm
   L-methionine [extracellular space] <-> L-methionine [periplasm]

186. L-methionine transport via ABC system, periplasmatic
   ATP [cytosol] + H2O [cytosol] + L-methionine [periplasm] -> ADP [cytosol] + H+ [cytosol] + L-methionine [cytosol] + phosphate [cytosol]

187. magnesium diffusion extracellular to periplasm
   magnesium [extracellular space] <-> magnesium [periplasm]

188. magnesium transport via ABC system, periplasmatic
   ATP [cytosol] + H2O [cytosol] + magnesium [periplasm] -> ADP [cytosol] + H+ [cytosol] + magnesium [cytosol] + phosphate [cytosol]

189. magnesium transport in/out via permease (no H+), periplasmatic
   magnesium [cytosol] <-> magnesium [periplasm]

190. Mn2+ diffusion extracellular to periplasm
   Mn2+ [extracellular space] <-> Mn2+ [periplasm]

191. manganese transport via ABC system, periplasmatic
   ATP [cytosol] + H2O [cytosol] + Mn2+ [periplasm] -> ADP [cytosol] + H+ [cytosol] + Mn2+ [cytosol] + phosphate [cytosol]

192. manganese transport in via proton symport, periplasmatic
   H+ [periplasm] + Mn2+ [periplasm] -> H+ [cytosol] + Mn2+ [cytosol]

193. D-Mannitol diffusion extracellular to periplasm
   D-Mannitol [extracellular space] <-> D-Mannitol [periplasm]

194. mannitol transport via PEP:Pyr PTS, periplasmatic
   D-Mannitol [periplasm] + Phosphoenolpyruvate [cytosol] -> D-Mannitol 1-phosphate [cytosol] + Pyruvate [cytosol]

195. 3-(n-Morpholino)Propanesulfonic Acid diffusion extracellular to periplasm
   3-(n-Morpholino)Propanesulfonic Acid [extracellular space] <-> 3-(n-Morpholino)Propanesulfonic Acid [periplasm]

196. MOPS transport via ABC system, periplasmatic
   ATP [cytosol] + H2O [cytosol] + 3-(n-Morpholino)Propanesulfonic Acid [periplasm] -> ADP [cytosol] + H+ [cytosol] + 3-(n-Morpholino)Propanesulfonic Acid [cytosol] + phosphate [cytosol]

197. Menaquinone 7 diffusion extracellular to periplasm
   Menaquinone 7 [extracellular space] <-> Menaquinone 7 [periplasm]

198. Menaquinone secretion (menaquinone 7), periplasmatic
   Menaquinone 7 [periplasm] -> Menaquinone 7 [cytosol]

199. methanesulfonate diffusion extracellular to periplasm
   methanesulfonate [extracellular space] <-> methanesulfonate [periplasm]

200. methanesulfonate transport via ABC system (periplasm), periplasmatic
   ATP [cytosol] + H2O [cytosol] + methanesulfonate [periplasm] -> ADP [cytosol] + H+ [cytosol] + methanesulfonate [cytosol] + phosphate [cytosol]

201. Sodium diffusion extracellular to periplasm
   Sodium [extracellular space] <-> Sodium [periplasm]

202. Sodium Proton Antiporter (H:Na Is 1:1), periplasmatic
   H+ [periplasm] + Sodium [cytosol] <-> H+ [cytosol] + Sodium [periplasm]

203. Transport of Ammonium ion, periplasmatic
   Ammonium [periplasm] <-> Ammonium [cytosol]

204. Ammonium diffusion extracellular to periplasm
   Ammonium [extracellular space] <-> Ammonium [periplasm]

205. Nitrite diffusion extracellular to periplasm
   Nitrite [extracellular space] <-> Nitrite [periplasm]

206. nitrite transport in via proton symport, reversible, periplasmatic
   H+ [periplasm] + Nitrite [periplasm] <-> H+ [cytosol] + Nitrite [cytosol]

207. Nitrate diffusion extracellular to periplasm
   Nitrate [extracellular space] <-> Nitrate [periplasm]

208. nitrate transport in via proton symport, periplasmatic
   H+ [periplasm] + Nitrate [periplasm] -> H+ [cytosol] + Nitrate [cytosol]

209. O2 transport in via diffusion, periplasmatic
   O2 [periplasm] -> O2 [cytosol]

210. O2 diffusion extracellular to periplasm
   O2 [extracellular space] <-> O2 [periplasm]

211. Oxalate secretion by diffusion, periplasmatic
   oxalate(2-) [cytosol] -> oxalate(2-) [periplasm]

212. oxalate(2-) diffusion extracellular to periplasm
   oxalate(2-) [extracellular space] <-> oxalate(2-) [periplasm]

213. Lead diffusion extracellular to periplasm
   Lead [extracellular space] <-> Lead [periplasm]

214. Lead (Pb+2) ABC transporter, periplasmatic
   ATP [cytosol] + H2O [cytosol] + Lead [cytosol] -> ADP [cytosol] + H+ [cytosol] + Lead [periplasm] + phosphate [cytosol]

215. Protoheme diffusion extracellular to periplasm
   Protoheme [extracellular space] <-> Protoheme [periplasm]

216. Heme transport via ABC system, periplasmatic
   ATP [cytosol] + H2O [cytosol] + Protoheme [periplasm] -> ADP [cytosol] + H+ [cytosol] + Protoheme [cytosol] + phosphate [cytosol]

217. L-phenylalanine diffusion extracellular to periplasm
   L-phenylalanine [extracellular space] <-> L-phenylalanine [periplasm]

218. L-phenylalanine reversible transport via proton symport, periplasmatic
   H+ [periplasm] + L-phenylalanine [periplasm] <-> H+ [cytosol] + L-phenylalanine [cytosol]

219. keto-phenylpyruvate diffusion extracellular to periplasm
   keto-phenylpyruvate [extracellular space] <-> keto-phenylpyruvate [periplasm]

220. Phenylpyruvate transport in via proton symport reversible, periplasmatic
   H+ [periplasm] + keto-phenylpyruvate [periplasm] <-> H+ [cytosol] + keto-phenylpyruvate [cytosol]

221. phosphate transport via ABC system, periplasmatic
   ATP [cytosol] + H2O [cytosol] + phosphate [periplasm] -> ADP [cytosol] + H+ [cytosol] + 2 phosphate [cytosol]

222. PIt6b irreversible, periplasmatic
   H+ [periplasm] + phosphate [periplasm] -> H+ [cytosol] + phosphate [cytosol]

223. PIt7ir, periplasmatic
   3 Sodium [periplasm] + phosphate [periplasm] -> 3 Sodium [cytosol] + phosphate [cytosol]

224. hydrogenphosphate diffusion extracellular to periplasm
   phosphate [extracellular space] <-> phosphate [periplasm]

225. Propionate transport via proton symport reversible, periplasmatic
   H+ [cytosol] + Propionate [cytosol] <-> H+ [periplasm] + Propionate [periplasm]

226. propionate diffusion extracellular to periplasm
   Propionate [extracellular space] <-> Propionate [periplasm]

227. Diphosphate exporter, periplasmatic
   Diphosphate [cytosol] -> Diphosphate [periplasm]

228. Diphosphate diffusion extracellular to periplasm
   Diphosphate [extracellular space] <-> Diphosphate [periplasm]

229. Phenylpropanoate diffusion extracellular to periplasm
   Phenylpropanoate [extracellular space] <-> Phenylpropanoate [periplasm]

230. 3-phenylpropionate transport via proton symport, reversible, periplasmatic
   H+ [periplasm] + Phenylpropanoate [periplasm] <-> H+ [cytosol] + Phenylpropanoate [cytosol]

231. L-proline diffusion extracellular to periplasm
   L-proline [extracellular space] <-> L-proline [periplasm]

232. L-proline transport via ABC system, periplasmatic
   ATP [cytosol] + H2O [cytosol] + L-proline [periplasm] -> ADP [cytosol] + H+ [cytosol] + phosphate [cytosol] + L-proline [cytosol]

233. Putrescine diffusion extracellular to periplasm
   Putrescine [extracellular space] <-> Putrescine [periplasm]

234. Putrescine-ABC transport, periplasmatic, EC 3.6.3.31
   ATP [cytosol] + H2O [cytosol] + Putrescine [periplasm] -> ADP [cytosol] + H+ [cytosol] + phosphate [cytosol] + Putrescine [cytosol]

235. D-ribose diffusion extracellular to periplasm
   D-ribose [extracellular space] <-> D-ribose [periplasm]

236. D-ribose transport via ABC system, periplasmatic, EC 3.6.3.17
   ATP [cytosol] + H2O [cytosol] + D-ribose [periplasm] -> ADP [cytosol] + H+ [cytosol] + phosphate [cytosol] + D-ribose [cytosol]

237. D-ribose transport out via ABC system, periplasmatic
   ATP [cytosol] + H2O [cytosol] + D-ribose [cytosol] -> ADP [cytosol] + H+ [cytosol] + phosphate [cytosol] + D-ribose [periplasm]

238. Salicin diffusion extracellular to periplasm
   Salicin [extracellular space] <-> Salicin [periplasm]

239. salicin transport via PEP:Pyr PTS, periplasmatic
   Phosphoenolpyruvate [cytosol] + Salicin [periplasm] -> Pyruvate [cytosol] + Salicin 6-phosphate [cytosol]

240. D-glucitol diffusion extracellular to periplasm
   D-glucitol [extracellular space] <-> D-glucitol [periplasm]

241. D sorbitol transport via PEPPyr PTS, periplasmatic
   Phosphoenolpyruvate [cytosol] + D-glucitol [periplasm] -> Pyruvate [cytosol] + D-Sorbitol 6-phosphate [cytosol]

242. L-serine diffusion extracellular to periplasm
   L-serine [extracellular space] <-> L-serine [periplasm]

243. L-serine reversible transport via proton symport, periplasmatic
   H+ [periplasm] + L-serine [periplasm] <-> H+ [cytosol] + L-serine [cytosol]

244. sulfate diffusion extracellular to periplasm
   sulfate [extracellular space] <-> sulfate [periplasm]

245. sulfate transport via ABC system, periplasmatic, EC 3.6.3.25
   ATP [cytosol] + H2O [cytosol] + sulfate [periplasm] -> ADP [cytosol] + H+ [cytosol] + phosphate [cytosol] + sulfate [cytosol]

246. Spermidine diffusion extracellular to periplasm
   Spermidine [extracellular space] <-> Spermidine [periplasm]

247. spermidine transport via ABC system, periplasmatic, EC 3.6.3.31
   ATP [cytosol] + H2O [cytosol] + Spermidine [periplasm] -> ADP [cytosol] + H+ [cytosol] + phosphate [cytosol] + Spermidine [cytosol]

248. Succinate diffusion extracellular to periplasm
   Succinate [extracellular space] <-> Succinate [periplasm]

249. succinate transport via proton symport, periplasmatic
   H+ [periplasm] + Succinate [periplasm] <-> H+ [cytosol] + Succinate [cytosol]

250. Sucrose diffusion extracellular to periplasm
   Sucrose [extracellular space] <-> Sucrose [periplasm]

251. sucrose transport via PEP:Pyr PTS, periplasmatic
   Phosphoenolpyruvate [cytosol] + Sucrose [periplasm] -> Pyruvate [cytosol] + Sucrose 6-phosphate [cytosol]

252. sulfoacetate diffusion extracellular to periplasm
   sulfoacetate [extracellular space] <-> sulfoacetate [periplasm]

253. sulfoacetate transport via ABC system, periplasmatic
   ATP [cytosol] + H2O [cytosol] + sulfoacetate [periplasm] -> ADP [cytosol] + H+ [cytosol] + phosphate [cytosol] + sulfoacetate [cytosol]

254. Taurine diffusion extracellular to periplasm
   Taurine [extracellular space] <-> Taurine [periplasm]

255. taurine transport via ABC system, periplasmatic, EC 3.6.3.36
   ATP [cytosol] + H2O [cytosol] + Taurine [periplasm] -> ADP [cytosol] + H+ [cytosol] + phosphate [cytosol] + Taurine [cytosol]

256. Thiamin diffusion extracellular to periplasm
   Thiamin [extracellular space] <-> Thiamin [periplasm]

257. thiamine transport via ABC system, periplasmatic
   ATP [cytosol] + H2O [cytosol] + Thiamin [periplasm] -> ADP [cytosol] + H+ [cytosol] + phosphate [cytosol] + Thiamin [cytosol]

258. Thiamine Transport in via Proton Antiport, periplasmatic
   H+ [cytosol] + Thiamin [periplasm] <-> H+ [periplasm] + Thiamin [cytosol]

259. L-threonine diffusion extracellular to periplasm
   L-threonine [extracellular space] <-> L-threonine [periplasm]

260. L-threonine reversible transport via proton symport, periplasmatic
   H+ [periplasm] + L-threonine [periplasm] <-> H+ [cytosol] + L-threonine [cytosol]

261. Trehalose diffusion extracellular to periplasm
   Trehalose [extracellular space] <-> Trehalose [periplasm]

262. trehalose transport via PEP:Pyr PTS, periplasmatic, EC 2.7.1.69
   Phosphoenolpyruvate [cytosol] + Trehalose [periplasm] -> Pyruvate [cytosol] + alpha,alpha-Trehalose 6-phosphate [cytosol]

263. thiosulfate(2-) diffusion extracellular to periplasm
   thiosulfate(2-) [extracellular space] <-> thiosulfate(2-) [periplasm]

264. thiosulfate transport via ABC system, periplasmatic, EC 3.6.3.25
   ATP [cytosol] + H2O [cytosol] + thiosulfate(2-) [periplasm] -> ADP [cytosol] + H+ [cytosol] + phosphate [cytosol] + thiosulfate(2-) [cytosol]

265. L-tyrosine diffusion extracellular to periplasm
   L-tyrosine [extracellular space] <-> L-tyrosine [periplasm]

266. L-tyrosine reversible transport via proton symport, periplasmatic
   H+ [periplasm] + L-tyrosine [periplasm] <-> H+ [cytosol] + L-tyrosine [cytosol]

267. uracil diffusion extracellular to periplasm
   uracil [extracellular space] <-> uracil [periplasm]

268. uracil transport in via proton symport reversible, periplasmatic
   H+ [periplasm] + uracil [periplasm] <-> H+ [cytosol] + uracil [cytosol]

269. L-valine diffusion extracellular to periplasm
   L-valine [extracellular space] <-> L-valine [periplasm]

270. L-valine transport via ABC system, periplasmatic
   ATP [cytosol] + H2O [cytosol] + L-valine [periplasm] -> ADP [cytosol] + H+ [cytosol] + phosphate [cytosol] + L-valine [cytosol]

271. L-valine reversible transport via proton symport, periplasmatic
   H+ [periplasm] + L-valine [periplasm] <-> H+ [cytosol] + L-valine [cytosol]

272. aldehydo-D-xylose diffusion extracellular to periplasm
   aldehydo-D-xylose [extracellular space] <-> aldehydo-D-xylose [periplasm]

273. D-xylose transport via ABC system, periplasmatic
   ATP [cytosol] + H2O [cytosol] + aldehydo-D-xylose [periplasm] -> ADP [cytosol] + H+ [cytosol] + phosphate [cytosol] + aldehydo-D-xylose [cytosol]

Subsystem: Transport, periplasmatic